Pathway: Pentose and glucuronate interconversions - Woronichinia naegeliana
KEGG pathway wna00040
Organism: Woronichinia naegeliana (Prokaryotes > Bacteria > Cyanobacteriota > Woronichinia)
Projected from a reference pathway through KEGG orthologs, so not all of it need apply to this organism.
Only part of this genome's gene assignments is listed here.
Class: Metabolism > Carbohydrate metabolism

Reactions
UDP-glucose <=> UDP-glucuronate. UDP-glucose + H2O + 2 NAD+ <=> UDP-glucuronate + 2 NADH + 2 H+ (R00286, EC 1.1.1.22). Catalysed by UDPglucose 6-dehydrogenase: KA717_17210.
D-Ribulose 5-phosphate <=> D-Xylulose 5-phosphate (R01529, EC 5.1.3.1). Catalysed by ribulose-phosphate 3-epimerase: rpe (KA717_19965).
D-Ribulose <=> D-Ribulose 5-phosphate. ATP + D-Ribulose <=> ADP + D-Ribulose 5-phosphate (R01526, EC 2.7.1.47). Catalysed by D-ribulokinase: KA717_03440.
